Organism: Eikenella corrodens ATCC 23834
Category: Metabolite Pathway / Metabolic
Propagated by homology from SMP0002118

Description
L-threonine is degrade into methylglyoxal (pyruvaldehyde) by first reacting with a NDA dependent threonine dehydrogenase resulting in the release of a hydrogen ion, an NADH and a 2-amino-3-oxobutanoate. The latter compound reacts spontaneously with a hydrogen ion resulting in the release of a carbon dioxide and a aminoacetone. The aminoacetone in turn reacts with an oxygen and a water molecule through an aminoacetone oxidase resulting in the release of a hydrogen peroxide, ammonium and a methylglyoxal which can then be incorporated in the methylglyoxal degradation pathways.

Reactions among these elements
1. L-2-Amino-3-oxobutanoic acid + Hydrogen Ion => Carbon dioxide + Aminoacetone

Genes in the diagram
EIKCOROL_00819, msbA

Compounds and other labels in the diagram
Aminoacetone; Ammonium; Carbon dioxide; Copper; Hydrogen Ion; Hydrogen peroxide; L-2-Amino-3-oxobutanoic acid; L-Threonine; Lipid A; NAD; NADH; NAD  H+; Oxygen; Protein; Pyruvaldehyde; Topaquinone; Water; Zinc (II) ion

Pathway: L-Threonine Degradation to Methylglyoxal (SMP0488294)